Fatty acid biosynthesis - Aeribacillus pallidus
KEGG pathway apak00061
Organism: Aeribacillus pallidus (Prokaryotes > Bacteria > Bacilli > Aeribacillus)
Genes are placed on KEGG's reference pathway by orthology. The organism may not use every step.
Only part of this genome's gene assignments is listed here.
Class: Metabolism > Lipid metabolism

Fatty acid biosynthesis, elongation (module M00083, complete in this genome)
(1) Acetyl-[acyl-carrier protein] + Malonyl-[acyl-carrier protein] => Acetoacetyl-[acp]. Acetyl-[acyl-carrier protein] + Malonyl-[acyl-carrier protein] <=> Acetoacetyl-[acp] + CO2 + Acyl-carrier protein (R04355, EC 2.3.1.179). Catalysed by 3-oxoacyl-[acyl-carrier-protein] synthase II: AP3564_10105.
(2) Acetoacetyl-[acp] <=> (3R)-3-Hydroxybutanoyl-[acyl-carrier protein]. (3R)-3-Hydroxybutanoyl-[acyl-carrier protein] + NADP+ <=> Acetoacetyl-[acp] + NADPH + H+ (R04533, EC 1.1.1.100). Catalysed by 3-oxoacyl-[acyl-carrier protein] reductase: AP3564_11850, fabG (AP3564_15880), AP3564_16365, fabG (AP3564_19440).
(3) (3R)-3-Hydroxybutanoyl-[acyl-carrier protein] <=> But-2-enoyl-[acyl-carrier protein]. (3R)-3-Hydroxybutanoyl-[acyl-carrier protein] <=> But-2-enoyl-[acyl-carrier protein] + H2O (R04428, EC 4.2.1.59). Catalysed by 3-hydroxyacyl-[acyl-carrier-protein] dehydratase: AP3564_03795.
(4) But-2-enoyl-[acyl-carrier protein] <=> Butyryl-[acp]. Butyryl-[acp] + NAD+ <=> But-2-enoyl-[acyl-carrier protein] + NADH + H+ (R04429, EC 1.3.1.9). Catalysed by enoyl-[acyl-carrier protein] reductase I: AP3564_10240. Alternatively: Butyryl-[acp] + NADP+ <=> But-2-enoyl-[acyl-carrier protein] + NADPH + H+ (R04430, EC 1.3.1.10, 1.3.1.104). Catalysed by enoyl-[acyl-carrier protein] reductase I: AP3564_10240; enoyl-[acyl-carrier protein] reductase III: AP3564_02345.
(5) Butyryl-[acp] + Malonyl-[acyl-carrier protein] => 3-Oxohexanoyl-[acp]. Butyryl-[acp] + Malonyl-[acyl-carrier protein] <=> 3-Oxohexanoyl-[acp] + CO2 + Acyl-carrier protein (R04952, EC 2.3.1.179). Catalysed by 3-oxoacyl-[acyl-carrier-protein] synthase II: AP3564_10105.
(6) 3-Oxohexanoyl-[acp] <=> (3R)-3-Hydroxyhexanoyl-[acyl-carrier protein]. (3R)-3-Hydroxyhexanoyl-[acyl-carrier protein] + NADP+ <=> 3-Oxohexanoyl-[acp] + NADPH + H+ (R04953, EC 1.1.1.100). Catalysed by 3-oxoacyl-[acyl-carrier protein] reductase: AP3564_11850, fabG, AP3564_16365.
(7) (3R)-3-Hydroxyhexanoyl-[acyl-carrier protein] <=> trans-Hex-2-enoyl-[acp]. (3R)-3-Hydroxyhexanoyl-[acyl-carrier protein] <=> trans-Hex-2-enoyl-[acp] + H2O (R04954, EC 4.2.1.59). Catalysed by 3-hydroxyacyl-[acyl-carrier-protein] dehydratase: AP3564_03795.
(8) trans-Hex-2-enoyl-[acp] <=> Hexanoyl-[acp]. Hexanoyl-[acp] + NAD+ <=> trans-Hex-2-enoyl-[acp] + NADH + H+ (R04955, EC 1.3.1.9). Catalysed by enoyl-[acyl-carrier protein] reductase I: AP3564_10240. Alternatively: Hexanoyl-[acp] + NADP+ <=> trans-Hex-2-enoyl-[acp] + NADPH + H+ (R04956, EC 1.3.1.10, 1.3.1.104). Catalysed by enoyl-[acyl-carrier protein] reductase I: AP3564_10240; enoyl-[acyl-carrier protein] reductase III: AP3564_02345.
(9) Hexanoyl-[acp] + Malonyl-[acyl-carrier protein] => 3-Oxooctanoyl-[acp]. Hexanoyl-[acp] + Malonyl-[acyl-carrier protein] <=> 3-Oxooctanoyl-[acp] + CO2 + Acyl-carrier protein (R04957, EC 2.3.1.179). Catalysed by 3-oxoacyl-[acyl-carrier-protein] synthase II: AP3564_10105.
(10) 3-Oxooctanoyl-[acp] <=> (3R)-3-Hydroxyoctanoyl-[acyl-carrier protein]. (3R)-3-Hydroxyoctanoyl-[acyl-carrier protein] + NADP+ <=> 3-Oxooctanoyl-[acp] + NADPH + H+ (R04536, EC 1.1.1.100). Catalysed by 3-oxoacyl-[acyl-carrier protein] reductase: AP3564_11850, fabG, AP3564_16365.
(11) (3R)-3-Hydroxyoctanoyl-[acyl-carrier protein] <=> trans-Oct-2-enoyl-[acp]. (3R)-3-Hydroxyoctanoyl-[acyl-carrier protein] <=> trans-Oct-2-enoyl-[acp] + H2O (R04537, EC 4.2.1.59). Catalysed by 3-hydroxyacyl-[acyl-carrier-protein] dehydratase: AP3564_03795.
(12) trans-Oct-2-enoyl-[acp] <=> Octanoyl-[acp]. Octanoyl-[acp] + NAD+ <=> trans-Oct-2-enoyl-[acp] + NADH + H+ (R04958, EC 1.3.1.9). Catalysed by enoyl-[acyl-carrier protein] reductase I: AP3564_10240. Alternatively: Octanoyl-[acp] + NADP+ <=> trans-Oct-2-enoyl-[acp] + NADPH + H+ (R04959, EC 1.3.1.10, 1.3.1.104). Catalysed by enoyl-[acyl-carrier protein] reductase I: AP3564_10240; enoyl-[acyl-carrier protein] reductase III: AP3564_02345.
(13) Octanoyl-[acp] + Malonyl-[acyl-carrier protein] => 3-Oxodecanoyl-[acp]. Octanoyl-[acp] + Malonyl-[acyl-carrier protein] <=> 3-Oxodecanoyl-[acp] + CO2 + Acyl-carrier protein (R04960, EC 2.3.1.179). Catalysed by 3-oxoacyl-[acyl-carrier-protein] synthase II: AP3564_10105.
(14) 3-Oxodecanoyl-[acp] <=> (3R)-3-Hydroxydecanoyl-[acyl-carrier protein]. (3R)-3-Hydroxydecanoyl-[acyl-carrier protein] + NADP+ <=> 3-Oxodecanoyl-[acp] + NADPH (R04534, EC 1.1.1.100). Catalysed by 3-oxoacyl-[acyl-carrier protein] reductase: AP3564_11850, fabG, AP3564_16365.
(15) (3R)-3-Hydroxydecanoyl-[acyl-carrier protein] <=> trans-Dec-2-enoyl-[acp]. (3R)-3-Hydroxydecanoyl-[acyl-carrier protein] <=> trans-Dec-2-enoyl-[acp] + H2O (R04535, EC 4.2.1.59). Catalysed by 3-hydroxyacyl-[acyl-carrier-protein] dehydratase: AP3564_03795.
(16) trans-Dec-2-enoyl-[acp] <=> Decanoyl-[acp]. Decanoyl-[acp] + NAD+ <=> trans-Dec-2-enoyl-[acp] + NADH + H+ (R04961, EC 1.3.1.9). Catalysed by enoyl-[acyl-carrier protein] reductase I: AP3564_10240. Alternatively: Decanoyl-[acp] + NADP+ <=> trans-Dec-2-enoyl-[acp] + NADPH + H+ (R04962, EC 1.3.1.10, 1.3.1.104). Catalysed by enoyl-[acyl-carrier protein] reductase I: AP3564_10240; enoyl-[acyl-carrier protein] reductase III: AP3564_02345.
(17) Decanoyl-[acp] + Malonyl-[acyl-carrier protein] => 3-Oxododecanoyl-[acp]. Decanoyl-[acp] + Malonyl-[acyl-carrier protein] <=> 3-Oxododecanoyl-[acp] + CO2 + Acyl-carrier protein (R04963, EC 2.3.1.179). Catalysed by 3-oxoacyl-[acyl-carrier-protein] synthase II: AP3564_10105.
(18) 3-Oxododecanoyl-[acp] <=> (3R)-3-Hydroxydodecanoyl-[acyl-carrier protein]. (3R)-3-Hydroxydodecanoyl-[acyl-carrier protein] + NADP+ <=> 3-Oxododecanoyl-[acp] + NADPH + H+ (R04964, EC 1.1.1.100). Catalysed by 3-oxoacyl-[acyl-carrier protein] reductase: AP3564_11850, fabG, AP3564_16365.
(19) (3R)-3-Hydroxydodecanoyl-[acyl-carrier protein] <=> trans-Dodec-2-enoyl-[acp]. (3R)-3-Hydroxydodecanoyl-[acyl-carrier protein] <=> trans-Dodec-2-enoyl-[acp] + H2O (R04965, EC 4.2.1.59). Catalysed by 3-hydroxyacyl-[acyl-carrier-protein] dehydratase: AP3564_03795.
(20) trans-Dodec-2-enoyl-[acp] <=> Dodecanoyl-[acyl-carrier protein]. Dodecanoyl-[acyl-carrier protein] + NAD+ <=> trans-Dodec-2-enoyl-[acp] + NADH + H+ (R04724, EC 1.3.1.9). Catalysed by enoyl-[acyl-carrier protein] reductase I: AP3564_10240. Alternatively: Dodecanoyl-[acyl-carrier protein] + NADP+ <=> trans-Dodec-2-enoyl-[acp] + NADPH + H+ (R04725, EC 1.3.1.10, 1.3.1.104). Catalysed by enoyl-[acyl-carrier protein] reductase I: AP3564_10240; enoyl-[acyl-carrier protein] reductase III: AP3564_02345.
(21) Dodecanoyl-[acyl-carrier protein] + Malonyl-[acyl-carrier protein] => 3-Oxotetradecanoyl-[acp]. Dodecanoyl-[acyl-carrier protein] + Malonyl-[acyl-carrier protein] <=> 3-Oxotetradecanoyl-[acp] + CO2 + Acyl-carrier protein (R04726, EC 2.3.1.179). Catalysed by 3-oxoacyl-[acyl-carrier-protein] synthase II: AP3564_10105.
(22) 3-Oxotetradecanoyl-[acp] <=> (3R)-3-Hydroxytetradecanoyl-[acyl-carrier protein]. (3R)-3-Hydroxytetradecanoyl-[acyl-carrier protein] + NADP+ <=> 3-Oxotetradecanoyl-[acp] + NADPH + H+ (R04566, EC 1.1.1.100). Catalysed by 3-oxoacyl-[acyl-carrier protein] reductase: AP3564_11850, fabG, AP3564_16365.
(23) (3R)-3-Hydroxytetradecanoyl-[acyl-carrier protein] <=> trans-Tetradec-2-enoyl-[acp]. (3R)-3-Hydroxytetradecanoyl-[acyl-carrier protein] <=> trans-Tetradec-2-enoyl-[acp] + H2O (R04568, EC 4.2.1.59). Catalysed by 3-hydroxyacyl-[acyl-carrier-protein] dehydratase: AP3564_03795.
(24) trans-Tetradec-2-enoyl-[acp] <=> Tetradecanoyl-[acp]. Tetradecanoyl-[acp] + NAD+ <=> trans-Tetradec-2-enoyl-[acp] + NADH + H+ (R04966, EC 1.3.1.9). Catalysed by enoyl-[acyl-carrier protein] reductase I: AP3564_10240. Alternatively: Tetradecanoyl-[acp] + NADP+ <=> trans-Tetradec-2-enoyl-[acp] + NADPH + H+ (R04967, EC 1.3.1.10, 1.3.1.104). Catalysed by enoyl-[acyl-carrier protein] reductase I: AP3564_10240; enoyl-[acyl-carrier protein] reductase III: AP3564_02345.
(25) Tetradecanoyl-[acp] + Malonyl-[acyl-carrier protein] => 3-Oxohexadecanoyl-[acp]. Tetradecanoyl-[acp] + Malonyl-[acyl-carrier protein] <=> 3-Oxohexadecanoyl-[acp] + CO2 + Acyl-carrier protein (R04968, EC 2.3.1.179). Catalysed by 3-oxoacyl-[acyl-carrier-protein] synthase II: AP3564_10105.
(26) 3-Oxohexadecanoyl-[acp] <=> (3R)-3-Hydroxypalmitoyl-[acyl-carrier protein]. (3R)-3-Hydroxypalmitoyl-[acyl-carrier protein] + NADP+ <=> 3-Oxohexadecanoyl-[acp] + NADPH + H+ (R04543, EC 1.1.1.100). Catalysed by 3-oxoacyl-[acyl-carrier protein] reductase: AP3564_11850, fabG, AP3564_16365.
(27) (3R)-3-Hydroxypalmitoyl-[acyl-carrier protein] <=> trans-Hexadec-2-enoyl-[acp]. (3R)-3-Hydroxypalmitoyl-[acyl-carrier protein] <=> trans-Hexadec-2-enoyl-[acp] + H2O (R04544, EC 4.2.1.59). Catalysed by 3-hydroxyacyl-[acyl-carrier-protein] dehydratase: AP3564_03795.
(28) trans-Hexadec-2-enoyl-[acp] <=> Hexadecanoyl-[acp]. Hexadecanoyl-[acp] + NAD+ <=> trans-Hexadec-2-enoyl-[acp] + NADH + H+ (R04969, EC 1.3.1.9). Catalysed by enoyl-[acyl-carrier protein] reductase I: AP3564_10240. Alternatively: Hexadecanoyl-[acp] + NADP+ <=> trans-Hexadec-2-enoyl-[acp] + NADPH + H+ (R04970, EC 1.3.1.10, 1.3.1.104). Catalysed by enoyl-[acyl-carrier protein] reductase I: AP3564_10240; enoyl-[acyl-carrier protein] reductase III: AP3564_02345.

Fatty acid biosynthesis, initiation (module M00082, complete in this genome)
(1) Acetyl-CoA <=> Malonyl-CoA. ATP + Acetyl-CoA + HCO3- <=> ADP + Orthophosphate + Malonyl-CoA (R00742, EC 6.4.1.2). Catalysed by acetyl-CoA carboxylase, biotin carboxylase subunit: AP3564_14255, AP3564_15630, AP3564_17865; acetyl-CoA carboxylase carboxyl transferase subunit alpha: AP3564_19390; acetyl-CoA carboxylase carboxyl transferase subunit beta: AP3564_19395; acetyl-CoA carboxylase biotin carboxyl carrier protein: AP3564_14260, AP3564_15635, AP3564_17870.
(2) Malonyl-CoA => Malonyl-[acyl-carrier protein]. Malonyl-CoA + Acyl-carrier protein <=> CoA + Malonyl-[acyl-carrier protein] (R01626, EC 2.3.1.39). Catalysed by [acyl-carrier-protein] S-malonyltransferase: AP3564_16370.
(3) From the substrate of step 1: Acetyl-CoA => Acetyl-[acyl-carrier protein]. Reaction R01624.
(4) Acetyl-[acyl-carrier protein] + Malonyl-[acyl-carrier protein] => Acetoacetyl-[acp]. Reaction R04355 (AP3564_10105), as in step 1 of module M00083.
  Alternative to steps 3-4: Acetyl-CoA + Malonyl-[acyl-carrier protein] => Acetoacetyl-[acp]. Acetyl-CoA + Malonyl-[acyl-carrier protein] <=> Acetoacetyl-[acp] + CoA + CO2 (R10707, EC 2.3.1.180). Catalysed by 3-oxoacyl-[acyl-carrier-protein] synthase III: AP3564_00305, AP3564_10100.

Further reactions
  Hexadecanoic acid => Palmitoyl-CoA. ATP + Hexadecanoic acid + CoA <=> AMP + Palmitoyl-CoA + Diphosphate (R01280, EC 6.2.1.3). Catalysed by long-chain-fatty-acid---CoA ligase: AP3564_19175.
  Acyl-[acyl-carrier protein] + Malonyl-[acyl-carrier protein] => 3-Oxoacyl-[acyl-carrier protein]. Acyl-[acyl-carrier protein] + Malonyl-[acyl-carrier protein] <=> 3-Oxoacyl-[acyl-carrier protein] + CO2 + Acyl-carrier protein (R02768, EC 2.3.1.179). Catalysed by 3-oxoacyl-[acyl-carrier-protein] synthase II: AP3564_10105.
  3-Oxoacyl-[acyl-carrier protein] <=> (3R)-3-Hydroxyacyl-[acyl-carrier protein]. (3R)-3-Hydroxyacyl-[acyl-carrier protein] + NADP+ <=> 3-Oxoacyl-[acyl-carrier protein] + NADPH + H+ (R02767, EC 1.1.1.100). Catalysed by 3-oxoacyl-[acyl-carrier protein] reductase: AP3564_11850, fabG, AP3564_16365.
  (3R)-3-Hydroxyacyl-[acyl-carrier protein] <=> trans-2,3-Dehydroacyl-[acyl-carrier protein]. (3R)-3-Hydroxyacyl-[acyl-carrier protein] <=> trans-2,3-Dehydroacyl-[acyl-carrier protein] + H2O (R10208, EC 4.2.1.59). Catalysed by 3-hydroxyacyl-[acyl-carrier-protein] dehydratase: AP3564_03795.
  trans-2,3-Dehydroacyl-[acyl-carrier protein] <=> Acyl-[acyl-carrier protein]. Acyl-[acyl-carrier protein] + NAD+ <=> trans-2,3-Dehydroacyl-[acyl-carrier protein] + NADH + H+ (R01403, EC 1.3.1.9). Catalysed by enoyl-[acyl-carrier protein] reductase I: AP3564_10240.
  trans-2,3-Dehydroacyl-[acyl-carrier protein] <=> Acyl-[acyl-carrier protein]. Acyl-[acyl-carrier protein] + NADP+ <=> trans-2,3-Dehydroacyl-[acyl-carrier protein] + NADPH + H+ (R01404, EC 1.3.1.10, 1.3.1.104). Catalysed by enoyl-[acyl-carrier protein] reductase I: AP3564_10240; enoyl-[acyl-carrier protein] reductase III: AP3564_02345.
  Hexadecanoyl-[acp] + Malonyl-[acyl-carrier protein] => 3-Oxostearoyl-[acp]. Hexadecanoyl-[acp] + Malonyl-[acyl-carrier protein] <=> 3-Oxostearoyl-[acp] + Acyl-carrier protein + CO2 (R07762, EC 2.3.1.179). Catalysed by 3-oxoacyl-[acyl-carrier-protein] synthase II: AP3564_10105.
  3-Oxostearoyl-[acp] <=> (3R)-3-Hydroxyoctadecanoyl-[acyl-carrier protein]. 3-Oxostearoyl-[acp] + NADPH + H+ <=> (3R)-3-Hydroxyoctadecanoyl-[acyl-carrier protein] + NADP+ (R07763, EC 1.1.1.100). Catalysed by 3-oxoacyl-[acyl-carrier protein] reductase: AP3564_11850, fabG, AP3564_16365.
  (3R)-3-Hydroxyoctadecanoyl-[acyl-carrier protein] <=> (2E)-Octadecenoyl-[acp]. (3R)-3-Hydroxyoctadecanoyl-[acyl-carrier protein] <=> (2E)-Octadecenoyl-[acp] + H2O (R07764, EC 2.3.1.-, 4.2.1.-). Catalysed by 3-hydroxyacyl-[acyl-carrier-protein] dehydratase: AP3564_03795.
  (2E)-Octadecenoyl-[acp] <=> Octadecanoyl-[acyl-carrier protein]. (2E)-Octadecenoyl-[acp] + NADH + H+ <=> Octadecanoyl-[acyl-carrier protein] + NAD+ (R07765, EC 1.3.1.9). Catalysed by enoyl-[acyl-carrier protein] reductase I: AP3564_10240.
  Long-chain fatty acid => Long-chain acyl-CoA. ATP + Long-chain fatty acid + CoA <=> AMP + Diphosphate + Long-chain acyl-CoA (R00390, EC 6.2.1.3). Catalysed by long-chain-fatty-acid---CoA ligase: AP3564_19175.

Modules complete in this genome
  beta-Oxidation, acyl-CoA synthesis (M00086)
  Fatty acid biosynthesis, initiation (M00082)
  Fatty acid biosynthesis, elongation (M00083)
